7,8-dihydroneopterin triphosphate biosynthesis in Streptococcus suis BM407

Class: Cofactor biosynthesis. Proteins placed by automatic annotation (unreviewed entries).

Sub-pathway: 7,8-dihydroneopterin triphosphate from GTP
Step 1 of 1: GTP cyclohydrolase I (EC 3.5.4.16). Genes: folE (SSUBM407_0797, A0A0H3MZ18)
  GTP + H2O = 7,8-dihydroneopterin 3'-triphosphate + formate + H(+) [RHEA:17473]
